Organism: Albibacterium bauzanense. Proteins placed by automatic annotation (unreviewed entries).

Member: lipid IVA 3-deoxy-D-manno-octulosonic acid transferase (EC 2.4.99.12). Genes: C8N28_1980 (A0A4R1M1E1)
  lipid IVA (E. coli) + CMP-3-deoxy-beta-D-manno-octulosonate = alpha-Kdo-(2->6)-lipid IVA (E. coli) + CMP + H(+) [RHEA:28066]

Pathway: LPS core biosynthesis (bacterial outer membrane biogenesis) in Albibacterium bauzanense.
